One subsystem of 2153354.10 (emmamglass/ProbioticsAndWomensHealth), a genome-scale metabolic model of Klebsiella huaxiensis: 8 reactions and 29 genes.
The model file names no subsystems; reactions are grouped by the subsystem or pathway that their identifiers have in BiGG, VMH, KEGG or MetaCyc, so a group may be only a fragment of its pathway.
The model names genes by KEGG entries, such as pdz:HHA33_09660. These are probably homologs, not this organism's own genes.

1. 2-phenyl-1,3-propanediol monocarbamate:NAD+ oxidoreductase, EC 1.1.1.1
   2-Phenyl-1,3-propanediol monocarbamate + NAD <=> 3-Carbamoyl-2-phenylpropionaldehyde + NADH + H+  (cytosol)
   Genes: pdz:HHA33_09660 or reh:H16_B1699 or hya:HY04AAS1_1631 or koc:AB185_06630 or klw:DA718_14840 or kpx:PMK1_a00028 or rpb:RPB_0946 or trb:HB776_05105 or ncl:C5F47_08205 or ngl:RG1141_CH03510 or att:AMQ28_01480 or klw:DA718_15385

2. 4-hydroxy-5-phenyltetrahydro-1,3-oxazin-2-one:NAD+ oxidoreductase, EC 1.1.1.1
   4-Hydroxy-5-phenyltetrahydro-1,3-oxazin-2-one + NAD => 5-Phenyl-1,3-oxazinane-2,4-dione + NADH + H+  (cytosol)
   Genes: pdz:HHA33_09660 or reh:H16_B1699 or hya:HY04AAS1_1631 or koc:AB185_06630 or klw:DA718_14840 or kpx:PMK1_a00028 or rpb:RPB_0946 or trb:HB776_05105 or ncl:C5F47_08205 or ngl:RG1141_CH03510 or att:AMQ28_01480 or klw:DA718_15385

3. alcophosphamide:NAD+ oxidoreductase, EC 1.1.1.1
   Aldophosphamide + NADH + H+ <=> Alcophosphamide + NAD  (cytosol)
   Genes: pdz:HHA33_09660 or reh:H16_B1699 or hya:HY04AAS1_1631 or koc:AB185_06630 or klw:DA718_14840 or kpx:PMK1_a00028 or rpb:RPB_0946 or trb:HB776_05105 or ncl:C5F47_08205 or ngl:RG1141_CH03510 or att:AMQ28_01480 or klw:DA718_15385

4. Demethylcitalopram:Oxygen Oxidoreductase(Deaminating)(Flavin-Containing), EC 1.4.3.4
   Demethylcitalopram + H2O + O2 => Methanamine + Citalopram aldehyde + H2O2  (cytosol)
   Genes: sme:SM_b21110 or sedi:EBB79_02775

5. Citalopram:oxygen oxidoreductase(deaminating)(flavin-containing), EC 1.4.3.4
   Citalopram + H2O + O2 <=> (CH3)2NH + H2O2 + Citalopram aldehyde  (cytosol)
   Genes: sme:SM_b21110 or sedi:EBB79_02775

6. Didemethylcitalopram:Oxygen Oxidoreductase(Deaminating)(Flavin-Containing), EC 1.4.3.4
   Didemethylcitalopram + H2O + O2 => NH3 + H2O2 + Citalopram aldehyde  (cytosol)
   Genes: sme:SM_b21110 or sedi:EBB79_02775

7. 4-Glutathionyl Cyclophosphamide Hydrolase, EC 2.5.1.18
   GSH + Aldophosphamide <=> 4-Glutathionyl cyclophosphamide + H2O  (cytosol)
   Genes: app:CAP2UW1_3233 or klw:DA718_13015 or spmi:K663_19913 or klw:DA718_08350 or sjp:SJA_C1-19860 or rei:IE4771_CH02449 or hsi:BOX17_13615 or klw:DA718_27335 or non:NOS3756_01140 or mrm:A7982_02346 or klw:DA718_01505 or klw:DA718_18950 or mme:Marme_2978 or thk:CCZ27_17720

8. tamoxifen,NADPH:oxygen oxidoreductase (N-oxide-forming), EC 1.14.13.8
   Tamoxifen + NADPH + O2 <=> Tamoxifen N-oxide + H2O + NADP  (cytosol)
   Genes: mpro:BJP34_15350

Genes: pdz:HHA33_09660, reh:H16_B1699, hya:HY04AAS1_1631, koc:AB185_06630, klw:DA718_14840, kpx:PMK1_a00028, rpb:RPB_0946, trb:HB776_05105, ncl:C5F47_08205, ngl:RG1141_CH03510, att:AMQ28_01480, klw:DA718_15385, sme:SM_b21110, sedi:EBB79_02775, app:CAP2UW1_3233, klw:DA718_13015, spmi:K663_19913, klw:DA718_08350, sjp:SJA_C1-19860, rei:IE4771_CH02449, hsi:BOX17_13615, klw:DA718_27335, non:NOS3756_01140, mrm:A7982_02346, klw:DA718_01505, klw:DA718_18950, mme:Marme_2978, thk:CCZ27_17720, mpro:BJP34_15350

Subsystem: Drug metabolism - cytochrome P450